Integrated stress response (ISR) signaling pathway - Leuconostoc lactis
KEGG pathway llf04156
Organism: Leuconostoc lactis (Prokaryotes > Bacteria > Bacilli > Leuconostoc)
Projected from a reference pathway through KEGG orthologs, so not all of it need apply to this organism.
Class: Cellular Processes > Cell growth and death

## Genes
* BCR17_04105: tRNA-Met [K14230]
* BCR17_04110: tRNA-Met [K14230]
* BCR17_04120: tRNA-Met [K14230]
* BCR17_04630: tRNA-Met [K14230]
* BCR17_04635: tRNA-Met [K14230]
* BCR17_04645: tRNA-Met [K14230]
* BCR17_07125: molecular chaperone DnaK [K04043]
* BCR17_05425: chaperonin GroL [K04077; EC 5.6.1.7]
